Lipoprotein biosynthesis (signal peptide cleavage) in Solibacillus silvestris StLB046

Class: Protein modification. Proteins placed by automatic annotation (unreviewed entries).

Other members. Genes: lspA (SSIL_3080, F2F6Y4)
